Lipoic acid metabolism - Streptomyces globisporus
KEGG pathway sgb00785
Organism: Streptomyces globisporus (Prokaryotes > Bacteria > Actinomycetota > Streptomyces)
Genes are placed on KEGG's reference pathway by orthology. The organism may not use every step.
Class: Metabolism > Metabolism of cofactors and vitamins

Pyruvate oxidation, pyruvate => acetyl-CoA (module M00307, complete in this genome):
1. Pyruvate + Thiamin diphosphate => 2-(alpha-Hydroxyethyl)thiamine diphosphate. Pyruvate + Thiamin diphosphate <=> 2-(alpha-Hydroxyethyl)thiamine diphosphate + CO2 (R00014, EC 1.2.4.1). Catalysed by pyruvate dehydrogenase E1 component subunit alpha: WQO_00140; pyruvate dehydrogenase E1 component subunit beta: WQO_00145; pyruvate dehydrogenase E1 component: WQO_08685, WQO_09695.
2. 2-(alpha-Hydroxyethyl)thiamine diphosphate + Enzyme N6-(lipoyl)lysine <=> [Dihydrolipoyllysine-residue acetyltransferase] S-acetyldihydrolipoyllysine + Thiamin diphosphate (R03270, EC 1.2.4.1). Catalysed by pyruvate dehydrogenase E1 component subunit alpha: WQO_00140; pyruvate dehydrogenase E1 component subunit beta: WQO_00145; pyruvate dehydrogenase E1 component: WQO_08685, WQO_09695.
3. [Dihydrolipoyllysine-residue acetyltransferase] S-acetyldihydrolipoyllysine => Acetyl-CoA + Enzyme N6-(dihydrolipoyl)lysine. Acetyl-CoA + Enzyme N6-(dihydrolipoyl)lysine <=> CoA + [Dihydrolipoyllysine-residue acetyltransferase] S-acetyldihydrolipoyllysine (R02569, EC 2.3.1.12). Catalysed by pyruvate dehydrogenase E2 component (dihydrolipoyllysine-residue acetyltransferase): WQO_00150, WQO_08675.
- Alternative to steps 1-3: Pyruvate => Acetyl-CoA. Pyruvate + CoA + NAD+ <=> Acetyl-CoA + CO2 + NADH + H+ (R00209, EC 1.2.1.104). Catalysed by pyruvate dehydrogenase E1 component subunit alpha: WQO_00140; pyruvate dehydrogenase E1 component subunit beta: WQO_00145; pyruvate dehydrogenase E1 component: WQO_08685, WQO_09695; dihydrolipoyl dehydrogenase: WQO_08670; pyruvate dehydrogenase E2 component (dihydrolipoyllysine-residue acetyltransferase): WQO_00150, WQO_08675.
4. Enzyme N6-(dihydrolipoyl)lysine <=> Enzyme N6-(lipoyl)lysine. Enzyme N6-(dihydrolipoyl)lysine + NAD+ <=> Enzyme N6-(lipoyl)lysine + NADH + H+ (R07618, EC 1.8.1.4). Catalysed by dihydrolipoyl dehydrogenase: WQO_08670.

Lipoic acid biosynthesis, plants and bacteria, octanoyl-ACP => dihydrolipoyl-E2/H (module M00881, complete in this genome):
1. Octanoyl-[acp] => [Lipoyl-carrier protein E2]-N6-octanoyl-L-lysine. Octanoyl-[acp] + Lipoyl-carrier protein E2 <=> [Lipoyl-carrier protein E2]-N6-octanoyl-L-lysine + Acyl-carrier protein (R12427, EC 2.3.1.181). Catalysed by lipoyl(octanoyl) transferase: WQO_08725.
2. [Lipoyl-carrier protein E2]-N6-octanoyl-L-lysine => Enzyme N6-(dihydrolipoyl)lysine. [Lipoyl-carrier protein E2]-N6-octanoyl-L-lysine + [Fe-S] cluster scaffold protein carrying a [4Fe-4S]2+ cluster + 2 S-Adenosyl-L-methionine + 2 Reduced [2Fe-2S] ferredoxin + 8 H+ <=> Enzyme N6-(dihydrolipoyl)lysine + [Fe-S] cluster scaffold protein + 2 Hydrogen sulfide + 4 Fe2+ + 2 L-Methionine + 2 5'-Deoxyadenosine + 2 Oxidized [2Fe-2S] ferredoxin (R12423, EC 2.8.1.8). Catalysed by lipoyl synthase: WQO_08730.
3. From the substrate of step 1: Octanoyl-[acp] => [Glycine cleavage system H]-N6-octanoyl-L-lysine. Octanoyl-[acp] + Glycine cleavage system H <=> [Glycine cleavage system H]-N6-octanoyl-L-lysine + Acyl-carrier protein (R12428, EC 2.3.1.181). Catalysed by lipoyl(octanoyl) transferase: WQO_08725.
4. [Glycine cleavage system H]-N6-octanoyl-L-lysine => Dihydrolipoylprotein. [Glycine cleavage system H]-N6-octanoyl-L-lysine + [Fe-S] cluster scaffold protein carrying a [4Fe-4S]2+ cluster + 2 S-Adenosyl-L-methionine + 2 Reduced [2Fe-2S] ferredoxin + 8 H+ <=> Dihydrolipoylprotein + [Fe-S] cluster scaffold protein + 2 Hydrogen sulfide + 4 Fe2+ + 2 L-Methionine + 2 5'-Deoxyadenosine + 2 Oxidized [2Fe-2S] ferredoxin (R12424, EC 2.8.1.8). Catalysed by lipoyl synthase: WQO_08730.

Glycine cleavage system (module M00621, complete in this genome):
1. Glycine + Lipoylprotein <=> [Protein]-S8-aminomethyldihydrolipoyllysine + CO2 (R03425, EC 1.4.4.2). Catalysed by glycine cleavage system P protein (glycine dehydrogenase): WQO_04660.
2. [Protein]-S8-aminomethyldihydrolipoyllysine + Tetrahydrofolate <=> Dihydrolipoylprotein + 5,10-Methylenetetrahydrofolate + Ammonia (R04125, EC 2.1.2.10). Catalysed by glycine cleavage system T protein (aminomethyltransferase): WQO_25275.
3. Dihydrolipoylprotein <=> Lipoylprotein. Dihydrolipoylprotein + NAD+ <=> Lipoylprotein + NADH + H+ (R03815, EC 1.8.1.4). Catalysed by dihydrolipoyl dehydrogenase: WQO_08670.
4. From the substrate of step 2: Glycine + Tetrahydrofolate => Ammonia + 5,10-Methylenetetrahydrofolate. Glycine + Tetrahydrofolate + NAD+ <=> 5,10-Methylenetetrahydrofolate + Ammonia + CO2 + NADH + H+ (R01221, EC 1.4.1.27). Catalysed by glycine cleavage system P protein (glycine dehydrogenase): WQO_04660; dihydrolipoyl dehydrogenase: WQO_08670; glycine cleavage system T protein (aminomethyltransferase): WQO_25275; glycine cleavage system H protein: WQO_25270.

Further reactions:
- Links Enzyme N6-(dihydrolipoyl)lysine + 2-Methylpropanoyl-CoA and [Dihydrolipoyllysine-residue (2-methylpropanoyl)transferase] S-(2-methylpropanoyl)dihydrolipoyllysine. 2-Methylpropanoyl-CoA + Enzyme N6-(dihydrolipoyl)lysine <=> CoA + [Dihydrolipoyllysine-residue (2-methylpropanoyl)transferase] S-(2-methylpropanoyl)dihydrolipoyllysine (R02662, EC 2.3.1.168). Catalysed by 2-oxoisovalerate dehydrogenase E2 component (dihydrolipoyl transacylase): WQO_16885, WQO_16960.
- Links Enzyme N6-(dihydrolipoyl)lysine + (S)-2-Methylbutanoyl-CoA and [Dihydrolipoyllysine-residue (2-methylpropanoyl)transferase] S-(2-methylbutanoyl)dihydrolipoyllysine. (S)-2-Methylbutanoyl-CoA + Enzyme N6-(dihydrolipoyl)lysine <=> CoA + [Dihydrolipoyllysine-residue (2-methylpropanoyl)transferase] S-(2-methylbutanoyl)dihydrolipoyllysine (R03174, EC 2.3.1.168). Catalysed by 2-oxoisovalerate dehydrogenase E2 component (dihydrolipoyl transacylase): WQO_16885, WQO_16960.
- Links Enzyme N6-(dihydrolipoyl)lysine + 3-Methylbutanoyl-CoA and [Dihydrolipoyllysine-residue (2-methylpropanoyl)transferase] S-(3-methylbutanoyl)dihydrolipoyllysine. 3-Methylbutanoyl-CoA + Enzyme N6-(dihydrolipoyl)lysine <=> CoA + [Dihydrolipoyllysine-residue (2-methylpropanoyl)transferase] S-(3-methylbutanoyl)dihydrolipoyllysine (R04097, EC 2.3.1.168). Catalysed by 2-oxoisovalerate dehydrogenase E2 component (dihydrolipoyl transacylase): WQO_16885, WQO_16960.
- 2-Oxoglutarate + Thiamin diphosphate => 3-Carboxy-1-hydroxypropyl-ThPP. 2-Oxoglutarate + Thiamin diphosphate <=> 3-Carboxy-1-hydroxypropyl-ThPP + CO2 (R00621, EC 1.2.4.2). Catalysed by multifunctional 2-oxoglutarate metabolism enzyme: kgd (WQO_24325).
- 3-Carboxy-1-hydroxypropyl-ThPP + Enzyme N6-(lipoyl)lysine <=> [Dihydrolipoyllysine-residue succinyltransferase] S-succinyldihydrolipoyllysine + Thiamin diphosphate (R03316, EC 1.2.4.2). Catalysed by multifunctional 2-oxoglutarate metabolism enzyme: kgd.
- Links Thiamin diphosphate + 3-Methyl-2-oxobutanoic acid and 2-Methyl-1-hydroxypropyl-ThPP. 3-Methyl-2-oxobutanoic acid + Thiamin diphosphate <=> 2-Methyl-1-hydroxypropyl-ThPP + CO2 (R07599, EC 1.2.4.4). Catalysed by 2-oxoisovalerate dehydrogenase E1 component subunit alpha: WQO_16895, WQO_16970; 2-oxoisovalerate dehydrogenase E1 component subunit beta: WQO_16890, WQO_16965.
- Links 2-Methyl-1-hydroxypropyl-ThPP + Enzyme N6-(lipoyl)lysine and Thiamin diphosphate + [Dihydrolipoyllysine-residue (2-methylpropanoyl)transferase] S-(2-methylpropanoyl)dihydrolipoyllysine. 2-Methyl-1-hydroxypropyl-ThPP + Enzyme N6-(lipoyl)lysine <=> [Dihydrolipoyllysine-residue (2-methylpropanoyl)transferase] S-(2-methylpropanoyl)dihydrolipoyllysine + Thiamin diphosphate (R07600, EC 1.2.4.4). Catalysed by 2-oxoisovalerate dehydrogenase E1 component subunit alpha: WQO_16895, WQO_16970; 2-oxoisovalerate dehydrogenase E1 component subunit beta: WQO_16890, WQO_16965.
- Links Thiamin diphosphate + 4-Methyl-2-oxopentanoate and 3-Methyl-1-hydroxybutyl-ThPP. 4-Methyl-2-oxopentanoate + Thiamin diphosphate <=> 3-Methyl-1-hydroxybutyl-ThPP + CO2 (R07601, EC 1.2.4.4). Catalysed by 2-oxoisovalerate dehydrogenase E1 component subunit alpha: WQO_16895, WQO_16970; 2-oxoisovalerate dehydrogenase E1 component subunit beta: WQO_16890, WQO_16965.
- Links 3-Methyl-1-hydroxybutyl-ThPP + Enzyme N6-(lipoyl)lysine and Thiamin diphosphate + [Dihydrolipoyllysine-residue (2-methylpropanoyl)transferase] S-(3-methylbutanoyl)dihydrolipoyllysine. 3-Methyl-1-hydroxybutyl-ThPP + Enzyme N6-(lipoyl)lysine <=> [Dihydrolipoyllysine-residue (2-methylpropanoyl)transferase] S-(3-methylbutanoyl)dihydrolipoyllysine + Thiamin diphosphate (R07602, EC 1.2.4.4). Catalysed by 2-oxoisovalerate dehydrogenase E1 component subunit alpha: WQO_16895, WQO_16970; 2-oxoisovalerate dehydrogenase E1 component subunit beta: WQO_16890, WQO_16965.
- Links Thiamin diphosphate + (S)-3-Methyl-2-oxopentanoic acid and 2-Methyl-1-hydroxybutyl-ThPP. (S)-3-Methyl-2-oxopentanoic acid + Thiamin diphosphate <=> 2-Methyl-1-hydroxybutyl-ThPP + CO2 (R07603, EC 1.2.4.4). Catalysed by 2-oxoisovalerate dehydrogenase E1 component subunit alpha: WQO_16895, WQO_16970; 2-oxoisovalerate dehydrogenase E1 component subunit beta: WQO_16890, WQO_16965.
- Links 2-Methyl-1-hydroxybutyl-ThPP + Enzyme N6-(lipoyl)lysine and Thiamin diphosphate + [Dihydrolipoyllysine-residue (2-methylpropanoyl)transferase] S-(2-methylbutanoyl)dihydrolipoyllysine. 2-Methyl-1-hydroxybutyl-ThPP + Enzyme N6-(lipoyl)lysine <=> [Dihydrolipoyllysine-residue (2-methylpropanoyl)transferase] S-(2-methylbutanoyl)dihydrolipoyllysine + Thiamin diphosphate (R07604, EC 1.2.4.4). Catalysed by 2-oxoisovalerate dehydrogenase E1 component subunit alpha: WQO_16895, WQO_16970; 2-oxoisovalerate dehydrogenase E1 component subunit beta: WQO_16890, WQO_16965.
- [Dihydrolipoyllysine-residue succinyltransferase] S-succinyldihydrolipoyllysine => Succinyl-CoA + Enzyme N6-(dihydrolipoyl)lysine. Succinyl-CoA + Enzyme N6-(dihydrolipoyl)lysine <=> CoA + [Dihydrolipoyllysine-residue succinyltransferase] S-succinyldihydrolipoyllysine (R02570, EC 2.3.1.61). Catalysed by multifunctional 2-oxoglutarate metabolism enzyme: kgd.
- (R)-Lipoate => Lipoyl-AMP. ATP + (R)-Lipoate <=> Diphosphate + Lipoyl-AMP (R07770, EC 6.3.1.20). Catalysed by lipoate---protein ligase: WQO_29215.
- Octanoic acid => [Lipoyl-carrier protein E2]-N6-octanoyl-L-lysine. ATP + Octanoic acid + Lipoyl-carrier protein E2 <=> [Lipoyl-carrier protein E2]-N6-octanoyl-L-lysine + AMP + Diphosphate (R12429, EC 6.3.1.20). Catalysed by lipoate---protein ligase: WQO_29215.
- (R)-Lipoate => Lipoylprotein. ATP + (R)-Lipoate + Glycine cleavage system H <=> Lipoylprotein + AMP + Diphosphate (R12433, EC 6.3.1.20). Catalysed by lipoate---protein ligase: WQO_29215.
- Dihydrolipoate => Dihydrolipoyl-AMP. ATP + Dihydrolipoate <=> Dihydrolipoyl-AMP + Diphosphate (R12434). Catalysed by lipoate---protein ligase: WQO_29215.
- (R)-Lipoate => Enzyme N6-(lipoyl)lysine. ATP + (R)-Lipoate + Lipoyl-carrier protein E2 <=> Enzyme N6-(lipoyl)lysine + AMP + Diphosphate (R12449, EC 6.3.1.20). Catalysed by lipoate---protein ligase: WQO_29215.

Modules complete in this genome:
- Glycine cleavage system (M00621)
- Pyruvate oxidation, pyruvate => acetyl-CoA (M00307)
- Lipoic acid biosynthesis, plants and bacteria, octanoyl-ACP => dihydrolipoyl-E2/H (M00881)
